A KEGG organism pathway
Organism: Plasmodium berghei (Eukaryotes > Protists > Alveolates > Apicomplexans)
Genes are placed on KEGG's reference pathway by orthology. The organism may not use every step.

Reaction sequence 1 (genes listed for only part of it):
Step 1: L-Glutamate => L-Glutamyl-tRNA(Glu). tRNA(Glu) + L-Glutamate + ATP <=> L-Glutamyl-tRNA(Glu) + Diphosphate + AMP (R05578, EC 6.1.1.17). Catalysed by glutamyl-tRNA synthetase: PBANKA_1133500 (55150702), PBANKA_1362000 (55151976).
Step 2: L-Glutamyl-tRNA(Glu) => (S)-4-Amino-5-oxopentanoate. Reaction R04109. No gene is listed for this step.
Step 3: (S)-4-Amino-5-oxopentanoate => 5-Aminolevulinate. Reaction R02272. No gene is listed for this step.
Step 4: 5-Aminolevulinate => Porphobilinogen. Reaction R00036. No gene is listed for this step.
Step 5: Porphobilinogen => Hydroxymethylbilane. 4 Porphobilinogen + H2O <=> Hydroxymethylbilane + 4 Ammonia (R00084, EC 2.5.1.61). Catalysed by hydroxymethylbilane synthase: PBANKA_0608000 (55148651).
Step 6: Hydroxymethylbilane => Uroporphyrinogen III. Reaction R03165. No gene is listed for this step.
Step 7: Uroporphyrinogen III => Coproporphyrinogen III. Uroporphyrinogen III <=> Coproporphyrinogen III + 4 CO2 (R03197, EC 4.1.1.37). Catalysed by uroporphyrinogen decarboxylase: PBANKA_0105900 (55147677).
Step 8: Coproporphyrinogen III => Protoporphyrinogen IX. Coproporphyrinogen III + Oxygen <=> Protoporphyrinogen IX + 2 CO2 + 2 H2O (R03220, EC 1.3.3.3). Catalysed by coproporphyrinogen III oxidase: PBANKA_0906600 (55149519).
Step 9: Protoporphyrinogen IX => Protoporphyrin. Protoporphyrinogen IX + 3 Oxygen <=> Protoporphyrin + 3 Hydrogen peroxide (R03222, EC 1.3.3.4). Catalysed by protoporphyrinogen/coproporphyrinogen III oxidase: PBANKA_0512200 (55148426).
Step 10: Protoporphyrin => Heme. Protoporphyrin + Fe2+ <=> Heme + 2 H+ (R00310, EC 4.98.1.1). Catalysed by protoporphyrin/coproporphyrin ferrochelatase: PBANKA_1140700 (55150773).

Further reactions:
  Coproporphyrinogen III => Coproporphyrin III. Coproporphyrinogen III + 3 Oxygen <=> Coproporphyrin III + 3 Hydrogen peroxide (R04178, EC 1.3.3.15). Catalysed by protoporphyrinogen/coproporphyrinogen III oxidase: PBANKA_0512200.
  Coproporphyrin III => Fe-coproporphyrin III. Fe-coproporphyrin III + 2 H+ <=> Coproporphyrin III + Fe2+ (R11329, EC 4.99.1.9). Catalysed by protoporphyrin/coproporphyrin ferrochelatase: PBANKA_1140700.
  Glycine => 5-Aminolevulinate. Succinyl-CoA + Glycine <=> 5-Aminolevulinate + CoA + CO2 (R00830, EC 2.3.1.37). Catalysed by 5-aminolevulinate synthase: PBANKA_1459200 (55152634).
  Uroporphyrinogen I => Coproporphyrinogen I. Uroporphyrinogen I <=> Coproporphyrinogen I + 4 CO2 (R04972, EC 4.1.1.37). Catalysed by uroporphyrinogen decarboxylase: PBANKA_0105900.
  Heme => Cytochrome c. Cytochrome c <=> Apocytochrome c + Heme (R02480, EC 4.4.1.17). Catalysed by cytochrome c heme-lyase: PBANKA_0602600 (55148596), PBANKA_1439500 (55152434).
  Heme => Heme O. Heme + H2O + trans,trans-Farnesyl diphosphate <=> Heme O + Diphosphate (R07411, EC 2.5.1.141). Catalysed by heme o synthase: PBANKA_1234100 (55151192).
  Heme O => Heme A. Heme O + H2O + 2 Acceptor <=> Heme A + 2 Reduced acceptor (R07412, EC 1.17.99.9). Catalysed by heme a synthase: PBANKA_1009800 (55150019).

This pathway is Porphyrin metabolism - Plasmodium berghei.
KEGG pathway pbe00860
Class: Metabolism > Metabolism of cofactors and vitamins
